Pyrimidine metabolism - Caminibacter pacificus
KEGG pathway cpaf00240
Organism: Caminibacter pacificus (Prokaryotes > Bacteria > Campylobacterota > Caminibacter)
The steps and any description are KEGG's general ones. This genome's genes are matched to them by orthology.
Class: Metabolism > Nucleotide metabolism

## Pyrimidine ribonucleotide biosynthesis, UMP => UDP/UTP,CDP/CTP (module M00052, complete in this genome)
1) UMP <=> UDP. ATP + UMP <=> ADP + UDP (R00158, EC 2.7.4.22). Catalysed by uridylate kinase: C6V80_02345.
2) UDP <=> UTP. ATP + UDP <=> ADP + UTP (R00156, EC 2.7.4.6). Catalysed by nucleoside-diphosphate kinase: C6V80_02135.
3) UTP => CTP. ATP + UTP + Ammonia <=> ADP + Orthophosphate + CTP (R00571, EC 6.3.4.2). Catalysed by CTP synthase: C6V80_01575. Alternatively: ATP + UTP + L-Glutamine + H2O <=> ADP + Orthophosphate + CTP + L-Glutamate (R00573, EC 6.3.4.2). Catalysed by CTP synthase: C6V80_01575.
4) CTP <=> CDP. ATP + CDP <=> ADP + CTP (R00570, EC 2.7.4.6). Catalysed by nucleoside-diphosphate kinase: C6V80_02135.

## Deoxyribonucleotide biosynthesis, ADP/GDP/CDP/UDP => dATP/dGTP/dCTP/dUTP (module M00053, complete in this genome)
1) ADP => dADP. dADP + Thioredoxin disulfide + H2O <=> Thioredoxin + ADP (R02017, EC 1.17.4.1). Catalysed by ribonucleoside-diphosphate reductase alpha chain: C6V80_07650; ribonucleoside-diphosphate reductase beta chain: C6V80_07640.
2) dADP => dATP. ATP + dADP <=> ADP + dATP (R01137, EC 2.7.4.6). Catalysed by nucleoside-diphosphate kinase: C6V80_02135.
3) New starting compound: GDP => dGDP. dGDP + Thioredoxin disulfide + H2O <=> GDP + Thioredoxin (R02019, EC 1.17.4.1). Catalysed by ribonucleoside-diphosphate reductase alpha chain: C6V80_07650; ribonucleoside-diphosphate reductase beta chain: C6V80_07640.
4) dGDP => dGTP. ATP + dGDP <=> ADP + dGTP (R01857, EC 2.7.4.6). Catalysed by nucleoside-diphosphate kinase: C6V80_02135.
5) New starting compound: CDP => dCDP. dCDP + Thioredoxin disulfide + H2O <=> Thioredoxin + CDP (R02024, EC 1.17.4.1). Catalysed by ribonucleoside-diphosphate reductase alpha chain: C6V80_07650; ribonucleoside-diphosphate reductase beta chain: C6V80_07640.
6) dCDP <=> dCTP. ATP + dCDP <=> ADP + dCTP (R02326, EC 2.7.4.6). Catalysed by nucleoside-diphosphate kinase: C6V80_02135.
7) New starting compound: UDP => dUDP. dUDP + Thioredoxin disulfide + H2O <=> Thioredoxin + UDP (R02018, EC 1.17.4.1). Catalysed by ribonucleoside-diphosphate reductase alpha chain: C6V80_07650; ribonucleoside-diphosphate reductase beta chain: C6V80_07640.
8) dUDP <=> dUTP. ATP + dUDP <=> ADP + dUTP (R02331, EC 2.7.4.6). Catalysed by nucleoside-diphosphate kinase: C6V80_02135.

## De novo pyrimidine biosynthesis, glutamine (+ PRPP) => UMP (module M00051, partly present)
1) L-Glutamine => Carbamoyl phosphate. 2 ATP + L-Glutamine + HCO3- + H2O <=> 2 ADP + Orthophosphate + L-Glutamate + Carbamoyl phosphate (R00575, EC 6.3.5.5). Catalysed by carbamoyl-phosphate synthase large subunit: C6V80_03345, carB (C6V80_00715), C6V80_08605; carbamoyl-phosphate synthase small subunit: carA (C6V80_00690).
2) Carbamoyl phosphate => N-Carbamoyl-L-aspartate. Carbamoyl phosphate + L-Aspartate <=> Orthophosphate + N-Carbamoyl-L-aspartate (R01397, EC 2.1.3.2). Catalysed by aspartate carbamoyltransferase catalytic subunit: C6V80_02290.
3) N-Carbamoyl-L-aspartate <=> (S)-Dihydroorotate. (S)-Dihydroorotate + H2O <=> N-Carbamoyl-L-aspartate (R01993, EC 3.5.2.3). Catalysed by dihydroorotase: pyrC (C6V80_09480), C6V80_05775.
4) (S)-Dihydroorotate <=> Orotate. (S)-Dihydroorotate + Quinone <=> Orotate + Hydroquinone (R01868, EC 1.3.5.2). Catalysed by dihydroorotate dehydrogenase: pyrD (C6V80_05170).
5) Orotate + 5-Phospho-alpha-D-ribose 1-diphosphate <=> Orotidine 5'-phosphate. Orotidine 5'-phosphate + Diphosphate <=> Orotate + 5-Phospho-alpha-D-ribose 1-diphosphate (R01870, EC 2.4.2.10). Catalysed by orotate phosphoribosyltransferase: C6V80_00285.
6) Orotidine 5'-phosphate => UMP. Orotidine 5'-phosphate <=> UMP + CO2 (R00965, EC 4.1.1.23). Catalysed by orotidine-5'-phosphate decarboxylase: pyrF (C6V80_00215).

## Pyrimidine deoxyribonucleotide biosynthesis, UDP => dTTP (module M00938, partly present)
1) UDP => dUDP. Reaction R02018 (C6V80_07650, C6V80_07640), as in step 7 of module M00053.
2) dUDP <=> dUTP. Reaction R02331 (C6V80_02135), as in step 8 of module M00053.
3) dUTP => dUMP. dUTP + H2O <=> dUMP + Diphosphate (R02100, EC 3.6.1.23). Catalysed by dUTP diphosphatase: C6V80_06315.
4) dUMP => dTMP. Reaction R02101 or R06613. No gene is listed for this step.
5) dTMP => dTDP. ATP + dTMP <=> ADP + dTDP (R02094, EC 2.7.4.9). Catalysed by dTMP kinase: C6V80_05910.
6) dTDP <=> dTTP. ATP + dTDP <=> ADP + dTTP (R02093, EC 2.7.4.6). Catalysed by nucleoside-diphosphate kinase: C6V80_02135.

## Further reactions
3-Oxopropanoate => 3-Hydroxypropanoate. 3-Hydroxypropanoate + NADP+ <=> 3-Oxopropanoate + NADPH + H+ (R09289, EC 1.1.1.-). Catalysed by 3-hydroxy acid dehydrogenase / malonic semialdehyde reductase: C6V80_06140.
UMP => Uridine. UMP + H2O <=> Uridine + Orthophosphate (R00963, EC 3.1.3.5). Catalysed by 5'/3'-nucleotidase: surE (C6V80_05605).
dUMP => dUDP. ATP + dUMP <=> ADP + dUDP (R02098, EC 2.7.4.9). Catalysed by dTMP kinase: C6V80_05910.
dUMP => Deoxyuridine. dUMP + H2O <=> Deoxyuridine + Orthophosphate (R02102, EC 3.1.3.5). Catalysed by 5'/3'-nucleotidase: surE.
dTMP => Thymidine. dTMP + H2O <=> Thymidine + Orthophosphate (R01569, EC 3.1.3.5). Catalysed by 5'/3'-nucleotidase: surE.
dTTP => dTMP. dTTP + H2O <=> dTMP + Diphosphate (R11323, EC 3.6.1.-). Catalysed by nucleoside triphosphate pyrophosphatase: C6V80_00590.
UTP => UMP. UTP + H2O <=> UMP + Diphosphate (R00662, EC 3.6.1.-). Catalysed by nucleoside triphosphate pyrophosphatase: C6V80_00590.
UTP => dUTP. UTP + Formate <=> dUTP + CO2 + H2O (R11635, EC 1.1.98.6). Catalysed by ribonucleoside-triphosphate reductase (formate): C6V80_09475.
CTP => CMP. CTP + H2O <=> CMP + Diphosphate (R00515, EC 3.6.1.-). Catalysed by nucleoside triphosphate pyrophosphatase: C6V80_00590.
CMP => Cytidine. CMP + H2O <=> Cytidine + Orthophosphate (R00511, EC 3.1.3.5). Catalysed by 5'/3'-nucleotidase: surE.
dCMP => Deoxycytidine. dCMP + H2O <=> Deoxycytidine + Orthophosphate (R01664, EC 3.1.3.5). Catalysed by 5'/3'-nucleotidase: surE.
2'-Deoxy-5-hydroxymethylcytidine-5'-diphosphate => 2'-Deoxy-5-hydroxymethylcytidine-5'-triphosphate. 2'-Deoxy-5-hydroxymethylcytidine-5'-diphosphate + ATP <=> 2'-Deoxy-5-hydroxymethylcytidine-5'-triphosphate + ADP (R00139, EC 2.7.4.6). Catalysed by nucleoside-diphosphate kinase: C6V80_02135.
dCTP => dUTP. dCTP + H2O <=> dUTP + Ammonia (R02325, EC 3.5.4.13). Catalysed by dCTP deaminase: C6V80_00220.
CTP => dCTP. CTP + Formate <=> dCTP + CO2 + H2O (R11636, EC 1.1.98.6). Catalysed by ribonucleoside-triphosphate reductase (formate): C6V80_09475.
2',3'-Cyclic UMP => 3'-UMP. 2',3'-Cyclic UMP + H2O <=> 3'-UMP (R03538, EC 3.1.4.16). Catalysed by 2',3'-cyclic-nucleotide 2'-phosphodiesterase: C6V80_06270.
3'-UMP => Uridine. 3'-UMP + H2O <=> Uridine + Orthophosphate (R01877, EC 3.1.3.6). Catalysed by 5'/3'-nucleotidase: surE.
2',3'-Cyclic CMP => 3'-CMP. 2',3'-Cyclic CMP + H2O <=> 3'-CMP (R03929, EC 3.1.4.16). Catalysed by 2',3'-cyclic-nucleotide 2'-phosphodiesterase: C6V80_06270.
3'-CMP => Cytidine. 3'-CMP + H2O <=> Cytidine + Orthophosphate (R02370, EC 3.1.3.6). Catalysed by 5'/3'-nucleotidase: surE.

## Compounds on the reference map, across all species
UDP; DNA; RNA; CMP; CTP; L-Glutamine; UTP; Urea; beta-Alanine; UMP; Uracil; CDP; 5-Phospho-alpha-D-ribose 1-diphosphate; Carbamoyl phosphate; Thymine; Thymidine; 3-Oxopropanoate; dCMP; Orotate; Uridine; (S)-Dihydroorotate; dTDP; dTMP; dUMP; Cytosine; Malonate; 5,6-Dihydrouracil; N-Carbamoyl-L-aspartate; dCTP; dTTP; dUTP; Cytidine; Deoxyuridine; 2-Deoxy-D-ribose 1-phosphate; dCDP; Barbiturate; Deoxycytidine; 3',5'-Cyclic CMP; 3-Hydroxypropanoate; Orotidine 5'-phosphate; Pseudouridine 5'-phosphate; (R)-3-Amino-2-methylpropanoate; dUDP; 3'-UMP; Carbamate; Pseudouridine; Methylmalonate; 2',3'-Cyclic CMP; 2',3'-Cyclic UMP; 5-Methylcytosine; 3-Ureidopropionate; 5-Hydroxymethyldeoxycytidylate; 5-Methylbarbiturate; 3'-CMP; P1,P4-Bis(5'-uridyl) tetraphosphate; 2'-Deoxy-5-hydroxymethylcytidine-5'-diphosphate; 2'-Deoxy-5-hydroxymethylcytidine-5'-triphosphate; 3-Oxo-3-ureidopropanoate; (Z)-3-Ureidoacrylate peracid; (Z)-3-Peroxyaminoacrylate; Aminoacrylate; Ureidoacrylate; 3-Oxo-3-ureidoisobutyrate; (R)-5,6-Dihydrothymine; (R)-3-Ureidoisobutyrate; 3',5'-Cyclic UMP

## Modules complete in this genome
Pyrimidine ribonucleotide biosynthesis, UMP => UDP/UTP,CDP/CTP (M00052)
Deoxyribonucleotide biosynthesis, ADP/GDP/CDP/UDP => dATP/dGTP/dCTP/dUTP (M00053)

## Related pathways
Pentose phosphate pathway; Arginine biosynthesis; Alanine, aspartate and glutamate metabolism; Valine, leucine and isoleucine degradation; beta-Alanine metabolism
